External stimuli response > toxic compounds > arsenic
Eragrostis curvula, MapMan bin assignment (PLAZA 5.0)

Identifier: 26.7.2
Parent bin: External stimuli response > toxic compounds
Child terms with annotated genes: External stimuli response > toxic compounds > arsenic > arsenate reductase (ACR2) (3); External stimuli response > toxic compounds > arsenic > arsenate reductase (HAC) (5); External stimuli response > toxic compounds > arsenic > glutathione-mediated detoxification (3); External stimuli response > toxic compounds > arsenic > vacuolar sequestration (2)

External stimuli response > toxic compounds > arsenic > arsenate reductase (ACR2) (3):
EJB05_08307, EJB05_23508, EJB05_23518

External stimuli response > toxic compounds > arsenic > arsenate reductase (HAC) (5):
EJB05_24391, EJB05_25563, EJB05_25564, EJB05_40910, EJB05_40916

External stimuli response > toxic compounds > arsenic > glutathione-mediated detoxification (3):
EJB05_07079, EJB05_07082, EJB05_32535

External stimuli response > toxic compounds > arsenic > vacuolar sequestration (2):
EJB05_38291, EJB05_38332
